Peroxisomal fatty acid beta-oxidation in Cladophialophora carrionii

Class: Lipid metabolism. Proteins placed by automatic annotation (unreviewed entries).

Member: acyl-CoA oxidase (EC 1.3.3.6). Genes: Acox1 (CLCR_05488, A0A1C1C7I4), ACX1 (CLCR_08147, A0A1C1CV18), ACOX1 (CLCR_09716, A0A1C1CXP9)
  a 2,3-saturated acyl-CoA + O2 = a (2E)-enoyl-CoA + H2O2 [RHEA:38959]
Other members. Genes: Acox1 (CLCR_03911, A0A1C1CIK4), CLCR_09635 (A0A1C1CXN0)
